UBXN2B
Organism: Homo sapiens

Predicted complexes listed under this subunit:
1. SHTN1, UBXN2B, LURAP1L, IFT140, CDC42BPB [hu.MAP2]